Solute transport > carrier-mediated transport > MFS superfamily > SP family > monosaccharide transporter (AZT)
Olea europaea, MapMan bin assignment (PLAZA 5.0)

Identifier: 24.2.2.1.4
Parent bin: Solute transport > carrier-mediated transport > MFS superfamily > SP family

Genes assigned to this bin (3):
- Oeu035856.1
- Oeu045741.1
- Oeu062546.1
